DTDP-L-rhamnose biosynthesis in Meridianimarinicoccus aquatilis

Class: Carbohydrate biosynthesis. Proteins placed by automatic annotation (unreviewed entries).

Member: dTDP-4-dehydrorhamnose 3,5-epimerase (EC 5.1.3.13). Genes: rfbC (E2L05_04500, A0A4R6B335)
  dTDP-4-dehydro-6-deoxy-alpha-D-glucose = dTDP-4-dehydro-beta-L-rhamnose [RHEA:16969]
Member: dTDP-4-dehydrorhamnose reductase (EC 1.1.1.133). Genes: rfbD (E2L05_04490, A0A4V3BCD3)
  dTDP-beta-L-rhamnose + NADP(+) = dTDP-4-dehydro-beta-L-rhamnose + NADPH + H(+) [RHEA:21796]
